MapMan bin: Cell wall organisation > pectin > rhamnogalacturonan II > biosynthesis > 2-keto-3-deoxymanno-octulosonic acid (KDO) biosynthesis
Species: Petunia axillaris
Database: MapMan bin assignment (PLAZA 5.0)
Identifier: 21.3.3.1.2
Parent bin: Cell wall organisation > pectin > rhamnogalacturonan II > biosynthesis
Child terms with annotated genes: Cell wall organisation > pectin > rhamnogalacturonan II > biosynthesis > 2-keto-3-deoxymanno-octulosonic acid (KDO) biosynthesis > D-arabinose-5-phosphate isomerase (1); Cell wall organisation > pectin > rhamnogalacturonan II > biosynthesis > 2-keto-3-deoxymanno-octulosonic acid (KDO) biosynthesis > KDO-8-phosphate synthase (1); Cell wall organisation > pectin > rhamnogalacturonan II > biosynthesis > 2-keto-3-deoxymanno-octulosonic acid (KDO) biosynthesis > CMP-KDO synthetase (2)

Cell wall organisation > pectin > rhamnogalacturonan II > biosynthesis > 2-keto-3-deoxymanno-octulosonic acid (KDO) biosynthesis > D-arabinose-5-phosphate isomerase (1):
Peaxi162Scf00171g00722

Cell wall organisation > pectin > rhamnogalacturonan II > biosynthesis > 2-keto-3-deoxymanno-octulosonic acid (KDO) biosynthesis > KDO-8-phosphate synthase (1):
Peaxi162Scf00616g00418

Cell wall organisation > pectin > rhamnogalacturonan II > biosynthesis > 2-keto-3-deoxymanno-octulosonic acid (KDO) biosynthesis > CMP-KDO synthetase (2):
Peaxi162Scf00027g02616, Peaxi162Scf00069g01341
